Methylglyoxal degradation in Parasphingopyxis marina

Class: Secondary metabolite metabolism. Proteins placed by automatic annotation (unreviewed entries).

Sub-pathway: (R)-lactate from methylglyoxal
Step 2 of 2: hydroxyacylglutathione hydrolase (EC 3.1.2.6). Genes: gloB (H6P80_01065, A0A842HVC3)
  an S-(2-hydroxyacyl)glutathione + H2O = a 2-hydroxy carboxylate + glutathione + H(+) [RHEA:21864]
